Organism: Tichowtungia aerotolerans. Proteins placed by automatic annotation (unreviewed entries).

Sub-pathway: thiamine phosphate from 4-amino-2-methyl-5-diphosphomethylpyrimidine and 4-methyl-5-(2-phosphoethyl)-thiazole
Step 1 of 1: thiamine phosphate synthase (EC 2.5.1.3). Genes: thiE (GT409_08525, A0A6P1M6L5)
  2-[(2R,5Z)-2-carboxy-4-methylthiazol-5(2H)-ylidene]ethyl phosphate + 4-amino-2-methyl-5-(diphosphooxymethyl)pyrimidine + 2 H(+) = thiamine phosphate + CO2 + diphosphate [RHEA:47844]
  2-(2-carboxy-4-methylthiazol-5-yl)ethyl phosphate + 4-amino-2-methyl-5-(diphosphooxymethyl)pyrimidine + 2 H(+) = thiamine phosphate + CO2 + diphosphate [RHEA:47848]
  4-methyl-5-(2-phosphooxyethyl)-thiazole + 4-amino-2-methyl-5-(diphosphooxymethyl)pyrimidine + H(+) = thiamine phosphate + diphosphate [RHEA:22328]

Sub-pathway: thiamine diphosphate from thiamine phosphate
Step 1 of 1: thiamine-phosphate kinase (EC 2.7.4.16). Genes: thiL (GT409_07175, A0A6P1M5X7)
  thiamine phosphate + ATP = thiamine diphosphate + ADP [RHEA:15913]

Not placed at a step:
Member: phosphomethylpyrimidine synthase (EC 4.1.99.17). Genes: thiC (GT409_12605, A0A6P1MF58)
  5-amino-1-(5-phospho-beta-D-ribosyl)imidazole + S-adenosyl-L-methionine = 4-amino-2-methyl-5-(phosphooxymethyl)pyrimidine + CO + 5'-deoxyadenosine + formate + L-methionine + 3 H(+) [RHEA:24840]
Member: thiazole synthase (EC 2.8.1.10). Genes: thiG (GT409_08545, A0A6P1M6M0)
  [ThiS sulfur-carrier protein]-C-terminal-Gly-aminoethanethioate + 2-iminoacetate + 1-deoxy-D-xylulose 5-phosphate = [ThiS sulfur-carrier protein]-C-terminal Gly-Gly + 2-[(2R,5Z)-2-carboxy-4-methylthiazol-5(2H)-ylidene]ethyl phosphate + 2 H2O + H(+) [RHEA:26297]

Pathway: thiamine diphosphate biosynthesis (cofactor biosynthesis) in Tichowtungia aerotolerans.
